Tetrahydrofolate interconversion in Marinomonas piezotolerans

Class: One-carbon metabolism. Proteins placed by automatic annotation (unreviewed entries).

Member: glycine hydroxymethyltransferase (EC 2.1.2.1). Genes: glyA (DN730_08605, A0A370U9I1), glyA (DN730_02520, A0A370UDT1)
  (6R)-5,10-methylene-5,6,7,8-tetrahydrofolate + glycine + H2O = (6S)-5,6,7,8-tetrahydrofolate + L-serine [RHEA:15481]
Member: formate--tetrahydrofolate ligase (EC 6.3.4.3). Genes: fhs (DN730_06105, A0A370UBR4)
  (6S)-5,6,7,8-tetrahydrofolate + formate + ATP = (6R)-10-formyltetrahydrofolate + ADP + phosphate [RHEA:20221]
Member: methylenetetrahydrofolate dehydrogenase (NADP(+)) (EC 1.5.1.5); methenyltetrahydrofolate cyclohydrolase (EC 3.5.4.9). Genes: folD (DN730_17775, A0A370U4T5), folD (DN730_08940, A0A370U9R4)
  (6R)-5,10-methylene-5,6,7,8-tetrahydrofolate + NADP(+) = (6R)-5,10-methenyltetrahydrofolate + NADPH [RHEA:22812]
  (6R)-5,10-methenyltetrahydrofolate + H2O = (6R)-10-formyltetrahydrofolate + H(+) [RHEA:23700]
